# Ribosome - Anopheles funestus (African malaria mosquito) (part 1 of 2)
KEGG pathway afun03010
Organism: Anopheles funestus (African malaria mosquito) (Eukaryotes > Animals > Insects > Diptera)
Genes are placed on KEGG's reference pathway by orthology. The organism may not use every step.
Class: Genetic Information Processing > Translation

Genes
125772719: large subunit ribosomal RNA [K01982]
125772725: large subunit ribosomal RNA [K01982]
125772726: large subunit ribosomal RNA [K01982]
125772732: large subunit ribosomal RNA [K01982]
125772737: large subunit ribosomal RNA [K01982]
125772738: large subunit ribosomal RNA [K01982]
125772765: large subunit ribosomal RNA [K01982]
125772766: large subunit ribosomal RNA [K01982]
125772767: large subunit ribosomal RNA [K01982]
125772777: large subunit ribosomal RNA [K01982]
125772781: large subunit ribosomal RNA [K01982]
125772782: large subunit ribosomal RNA [K01982]
125772796: large subunit ribosomal RNA [K01982]
125772798: large subunit ribosomal RNA [K01982]
125772807: large subunit ribosomal RNA [K01982]
125772808: large subunit ribosomal RNA [K01982]
125772810: large subunit ribosomal RNA [K01982]
125772813: large subunit ribosomal RNA [K01982]
125772819: large subunit ribosomal RNA [K01982]
125772820: large subunit ribosomal RNA [K01982]
125772839: large subunit ribosomal RNA [K01982]
125772843: large subunit ribosomal RNA [K01982]
125772847: large subunit ribosomal RNA [K01982]
125772852: large subunit ribosomal RNA [K01982]
125772854: large subunit ribosomal RNA [K01982]
125772863: large subunit ribosomal RNA [K01982]
125772864: large subunit ribosomal RNA [K01982]
125772873: large subunit ribosomal RNA [K01982]
125772874: large subunit ribosomal RNA [K01982]
125772879: large subunit ribosomal RNA [K01982]
125772883: large subunit ribosomal RNA [K01982]
125772888: large subunit ribosomal RNA [K01982]
125772890: large subunit ribosomal RNA [K01982]
125772893: large subunit ribosomal RNA [K01982]
125772898: large subunit ribosomal RNA [K01982]
125772902: large subunit ribosomal RNA [K01982]
125772919: large subunit ribosomal RNA [K01982]
125772921: large subunit ribosomal RNA [K01982]
125772923: large subunit ribosomal RNA [K01982]
125772929: large subunit ribosomal RNA [K01982]
125772931: large subunit ribosomal RNA [K01982]
125772942: large subunit ribosomal RNA [K01982]
125772955: large subunit ribosomal RNA [K01982]
125772957: large subunit ribosomal RNA [K01982]
125772959: large subunit ribosomal RNA [K01982]
125772967: large subunit ribosomal RNA [K01982]
125772979: large subunit ribosomal RNA [K01982]
125772984: large subunit ribosomal RNA [K01982]
125772987: large subunit ribosomal RNA [K01982]
125772989: large subunit ribosomal RNA [K01982]
125772993: large subunit ribosomal RNA [K01982]
125772997: large subunit ribosomal RNA [K01982]
125772999: large subunit ribosomal RNA [K01982]
125773002: large subunit ribosomal RNA [K01982]
125773004: large subunit ribosomal RNA [K01982]
125773007: large subunit ribosomal RNA [K01982]
125773010: large subunit ribosomal RNA [K01982]
125773017: large subunit ribosomal RNA [K01982]
125773020: large subunit ribosomal RNA [K01982]
125773021: large subunit ribosomal RNA [K01982]
125773023: large subunit ribosomal RNA [K01982]
125773026: large subunit ribosomal RNA [K01982]
125773031: large subunit ribosomal RNA [K01982]
125773036: large subunit ribosomal RNA [K01982]
125773038: large subunit ribosomal RNA [K01982]
125773045: large subunit ribosomal RNA [K01982]
125773051: large subunit ribosomal RNA [K01982]
125773053: large subunit ribosomal RNA [K01982]
125773062: large subunit ribosomal RNA [K01982]
125773064: large subunit ribosomal RNA [K01982]
125773075: large subunit ribosomal RNA [K01982]
125773086: large subunit ribosomal RNA [K01982]
125773087: large subunit ribosomal RNA [K01982]
125773088: large subunit ribosomal RNA [K01982]
125773089: large subunit ribosomal RNA [K01982]
125773090: large subunit ribosomal RNA [K01982]
125773091: large subunit ribosomal RNA [K01982]
125773093: large subunit ribosomal RNA [K01982]
125773094: large subunit ribosomal RNA [K01982]
125773095: large subunit ribosomal RNA [K01982]
125773186: large subunit ribosomal RNA [K01982]
125773187: large subunit ribosomal RNA [K01982]
125773188: large subunit ribosomal RNA [K01982]
125773189: large subunit ribosomal RNA [K01982]
125773209: large subunit ribosomal RNA [K01982]
125773238: large subunit ribosomal RNA [K01982]
125773239: large subunit ribosomal RNA [K01982]
125773240: large subunit ribosomal RNA [K01982]
125773241: large subunit ribosomal RNA [K01982]
125773242: large subunit ribosomal RNA [K01982]
125773243: large subunit ribosomal RNA [K01982]
125773275: large subunit ribosomal RNA [K01982]
125773276: large subunit ribosomal RNA [K01982]
125773302: large subunit ribosomal RNA [K01982]
125773334: large subunit ribosomal RNA [K01982]
125773335: large subunit ribosomal RNA [K01982]
125773337: large subunit ribosomal RNA [K01982]
125773374: large subunit ribosomal RNA [K01982]
125773375: large subunit ribosomal RNA [K01982]
125773376: large subunit ribosomal RNA [K01982]
125773395: large subunit ribosomal RNA [K01982]
125773397: large subunit ribosomal RNA [K01982]
125773398: large subunit ribosomal RNA [K01982]
125773429: large subunit ribosomal RNA [K01982]
125773430: large subunit ribosomal RNA [K01982]
125773431: large subunit ribosomal RNA [K01982]
125773432: large subunit ribosomal RNA [K01982]
125773433: large subunit ribosomal RNA [K01982]
125773455: large subunit ribosomal RNA [K01982]
125773456: large subunit ribosomal RNA [K01982]
125773457: large subunit ribosomal RNA [K01982]
125773458: large subunit ribosomal RNA [K01982]
125773459: large subunit ribosomal RNA [K01982]
125773460: large subunit ribosomal RNA [K01982]
125773461: large subunit ribosomal RNA [K01982]
125773462: large subunit ribosomal RNA [K01982]
125773463: large subunit ribosomal RNA [K01982]
125773479: large subunit ribosomal RNA [K01982]
125773480: large subunit ribosomal RNA [K01982]
125773481: large subunit ribosomal RNA [K01982]
125773483: large subunit ribosomal RNA [K01982]
125773502: large subunit ribosomal RNA [K01982]
125773503: large subunit ribosomal RNA [K01982]
125773523: large subunit ribosomal RNA [K01982]
125773524: large subunit ribosomal RNA [K01982]
125773525: large subunit ribosomal RNA [K01982]
125773573: large subunit ribosomal RNA [K01982]
125773593: large subunit ribosomal RNA [K01982]
125773594: large subunit ribosomal RNA [K01982]
125773595: large subunit ribosomal RNA [K01982]
125773596: large subunit ribosomal RNA [K01982]
125773612: large subunit ribosomal RNA [K01982]
125773613: large subunit ribosomal RNA [K01982]
125773614: large subunit ribosomal RNA [K01982]
125773615: large subunit ribosomal RNA [K01982]
125773617: large subunit ribosomal RNA [K01982]
125773618: large subunit ribosomal RNA [K01982]
125773619: large subunit ribosomal RNA [K01982]
125773620: large subunit ribosomal RNA [K01982]
125773631: large subunit ribosomal RNA [K01982]
125773649: large subunit ribosomal RNA [K01982]
125773650: large subunit ribosomal RNA [K01982]
125773651: large subunit ribosomal RNA [K01982]
125773652: large subunit ribosomal RNA [K01982]
125773653: large subunit ribosomal RNA [K01982]
125773655: large subunit ribosomal RNA [K01982]
125773668: large subunit ribosomal RNA [K01982]
125773669: large subunit ribosomal RNA [K01982]
125773684: large subunit ribosomal RNA [K01982]
125773701: large subunit ribosomal RNA [K01982]
125773702: large subunit ribosomal RNA [K01982]
125773703: large subunit ribosomal RNA [K01982]
125773704: large subunit ribosomal RNA [K01982]
125773705: large subunit ribosomal RNA [K01982]
125773706: large subunit ribosomal RNA [K01982]
125773707: large subunit ribosomal RNA [K01982]
125773719: large subunit ribosomal RNA [K01982]
125773720: large subunit ribosomal RNA [K01982]
125773721: large subunit ribosomal RNA [K01982]
125773722: large subunit ribosomal RNA [K01982]
125773723: large subunit ribosomal RNA [K01982]
125773724: large subunit ribosomal RNA [K01982]
125773732: large subunit ribosomal RNA [K01982]
125773734: large subunit ribosomal RNA [K01982]
125773735: large subunit ribosomal RNA [K01982]
125773736: large subunit ribosomal RNA [K01982]
125773772: large subunit ribosomal RNA [K01982]
125773774: large subunit ribosomal RNA [K01982]
125773775: large subunit ribosomal RNA [K01982]
125773776: large subunit ribosomal RNA [K01982]
125773787: large subunit ribosomal RNA [K01982]
125773801: large subunit ribosomal RNA [K01982]
125773815: large subunit ribosomal RNA [K01982]
125773817: large subunit ribosomal RNA [K01982]
125773818: large subunit ribosomal RNA [K01982]
125773819: large subunit ribosomal RNA [K01982]
125773833: large subunit ribosomal RNA [K01982]
125773834: large subunit ribosomal RNA [K01982]
125773843: large subunit ribosomal RNA [K01982]
125773844: large subunit ribosomal RNA [K01982]
125773851: large subunit ribosomal RNA [K01982]
125773852: large subunit ribosomal RNA [K01982]
125773864: large subunit ribosomal RNA [K01982]
125773865: large subunit ribosomal RNA [K01982]
125773867: large subunit ribosomal RNA [K01982]
125773868: large subunit ribosomal RNA [K01982]
125773869: large subunit ribosomal RNA [K01982]
125773870: large subunit ribosomal RNA [K01982]
125773880: large subunit ribosomal RNA [K01982]
125773892: large subunit ribosomal RNA [K01982]
125773893: large subunit ribosomal RNA [K01982]
125773895: large subunit ribosomal RNA [K01982]
125773904: large subunit ribosomal RNA [K01982]
125773905: large subunit ribosomal RNA [K01982]
125773917: large subunit ribosomal RNA [K01982]
125773918: large subunit ribosomal RNA [K01982]
125773928: large subunit ribosomal RNA [K01982]
125773929: large subunit ribosomal RNA [K01982]
125773931: large subunit ribosomal RNA [K01982]
125773932: large subunit ribosomal RNA [K01982]
125773939: large subunit ribosomal RNA [K01982]
125773940: large subunit ribosomal RNA [K01982]
125773941: large subunit ribosomal RNA [K01982]
125773949: large subunit ribosomal RNA [K01982]
125773950: large subunit ribosomal RNA [K01982]
125773959: large subunit ribosomal RNA [K01982]
125773960: large subunit ribosomal RNA [K01982]
125773961: large subunit ribosomal RNA [K01982]
125773962: large subunit ribosomal RNA [K01982]
125773993: large subunit ribosomal RNA [K01982]
125773994: large subunit ribosomal RNA [K01982]
125773995: large subunit ribosomal RNA [K01982]
125773996: large subunit ribosomal RNA [K01982]
125774004: large subunit ribosomal RNA [K01982]
125774005: large subunit ribosomal RNA [K01982]
125774015: large subunit ribosomal RNA [K01982]
125774016: large subunit ribosomal RNA [K01982]
125774017: large subunit ribosomal RNA [K01982]
125774036: large subunit ribosomal RNA [K01982]
125774037: large subunit ribosomal RNA [K01982]
125774053: large subunit ribosomal RNA [K01982]
125774054: large subunit ribosomal RNA [K01982]
125774055: large subunit ribosomal RNA [K01982]
125774056: large subunit ribosomal RNA [K01982]
125774071: large subunit ribosomal RNA [K01982]
125774079: large subunit ribosomal RNA [K01982]
125774080: large subunit ribosomal RNA [K01982]
125774081: large subunit ribosomal RNA [K01982]
125774101: large subunit ribosomal RNA [K01982]
125774102: large subunit ribosomal RNA [K01982]
125774110: large subunit ribosomal RNA [K01982]
125774111: large subunit ribosomal RNA [K01982]
125774119: large subunit ribosomal RNA [K01982]
125774128: large subunit ribosomal RNA [K01982]
125774137: large subunit ribosomal RNA [K01982]
125774145: large subunit ribosomal RNA [K01982]
125774146: large subunit ribosomal RNA [K01982]
125774155: large subunit ribosomal RNA [K01982]
125774156: large subunit ribosomal RNA [K01982]
125774157: large subunit ribosomal RNA [K01982]
125774164: large subunit ribosomal RNA [K01982]
125774165: large subunit ribosomal RNA [K01982]
125774177: large subunit ribosomal RNA [K01982]
125774191: large subunit ribosomal RNA [K01982]
125774200: large subunit ribosomal RNA [K01982]
125774206: large subunit ribosomal RNA [K01982]
125774213: large subunit ribosomal RNA [K01982]
125774220: large subunit ribosomal RNA [K01982]
125774233: large subunit ribosomal RNA [K01982]
125774240: large subunit ribosomal RNA [K01982]
125774253: large subunit ribosomal RNA [K01982]
125774254: large subunit ribosomal RNA [K01982]
125774284: large subunit ribosomal RNA [K01982]
125766675: 5S ribosomal RNA [K01981]
125772434: 5S ribosomal RNA [K01981]
125772435: 5S ribosomal RNA [K01981]
125772436: 5S ribosomal RNA [K01981]
125772437: 5S ribosomal RNA [K01981]
125772438: 5S ribosomal RNA [K01981]
125772439: 5S ribosomal RNA [K01981]
125772440: 5S ribosomal RNA [K01981]
125772441: 5S ribosomal RNA [K01981]
125772442: 5S ribosomal RNA [K01981]
125772443: 5S ribosomal RNA [K01981]
125772444: 5S ribosomal RNA [K01981]
125772445: 5S ribosomal RNA [K01981]
125772448: 5S ribosomal RNA [K01981]
125772449: 5S ribosomal RNA [K01981]
125772450: 5S ribosomal RNA [K01981]
125772451: 5S ribosomal RNA [K01981]
125772452: 5S ribosomal RNA [K01981]
125772453: 5S ribosomal RNA [K01981]
125772454: 5S ribosomal RNA [K01981]
125772455: 5S ribosomal RNA [K01981]
125772456: 5S ribosomal RNA [K01981]
125772457: 5S ribosomal RNA [K01981]
125772458: 5S ribosomal RNA [K01981]
125772459: 5S ribosomal RNA [K01981]
125772460: 5S ribosomal RNA [K01981]
125772461: 5S ribosomal RNA [K01981]
125772462: 5S ribosomal RNA [K01981]
125772464: 5S ribosomal RNA [K01981]
125772465: 5S ribosomal RNA [K01981]
125772466: 5S ribosomal RNA [K01981]
125772467: 5S ribosomal RNA [K01981]
125772468: 5S ribosomal RNA [K01981]
125772469: 5S ribosomal RNA [K01981]
125772470: 5S ribosomal RNA [K01981]
125772471: 5S ribosomal RNA [K01981]
125772472: 5S ribosomal RNA [K01981]
125772473: 5S ribosomal RNA [K01981]
125772474: 5S ribosomal RNA [K01981]
125772475: 5S ribosomal RNA [K01981]
125772476: 5S ribosomal RNA [K01981]
125772477: 5S ribosomal RNA [K01981]
125772478: 5S ribosomal RNA [K01981]
125772479: 5S ribosomal RNA [K01981]
125772480: 5S ribosomal RNA [K01981]
125772481: 5S ribosomal RNA [K01981]
125772482: 5S ribosomal RNA [K01981]
125772483: 5S ribosomal RNA [K01981]
125772484: 5S ribosomal RNA [K01981]
125772485: 5S ribosomal RNA [K01981]
125772486: 5S ribosomal RNA [K01981]
125772487: 5S ribosomal RNA [K01981]
125772488: 5S ribosomal RNA [K01981]
125772490: 5S ribosomal RNA [K01981]
125772491: 5S ribosomal RNA [K01981]
125772492: 5S ribosomal RNA [K01981]
125772493: 5S ribosomal RNA [K01981]
125772499: 5S ribosomal RNA [K01981]
125772510: 5S ribosomal RNA [K01981]
125772513: 5S ribosomal RNA [K01981]
125772514: 5S ribosomal RNA [K01981]
125772516: 5S ribosomal RNA [K01981]
125772517: 5S ribosomal RNA [K01981]
125772518: 5S ribosomal RNA [K01981]
125772519: 5S ribosomal RNA [K01981]
125772520: 5S ribosomal RNA [K01981]
125772521: 5S ribosomal RNA [K01981]
125772522: 5S ribosomal RNA [K01981]
125772523: 5S ribosomal RNA [K01981]
125772524: 5S ribosomal RNA [K01981]
125772525: 5S ribosomal RNA [K01981]
125772526: 5S ribosomal RNA [K01981]
125772527: 5S ribosomal RNA [K01981]
125772528: 5S ribosomal RNA [K01981]
125772529: 5S ribosomal RNA [K01981]
125772530: 5S ribosomal RNA [K01981]
125772532: 5S ribosomal RNA [K01981]
125772533: 5S ribosomal RNA [K01981]
125772534: 5S ribosomal RNA [K01981]
125772535: 5S ribosomal RNA [K01981]
125772536: 5S ribosomal RNA [K01981]
125772537: 5S ribosomal RNA [K01981]
125772538: 5S ribosomal RNA [K01981]
125772539: 5S ribosomal RNA [K01981]
125772540: 5S ribosomal RNA [K01981]
125772541: 5S ribosomal RNA [K01981]
125772542: 5S ribosomal RNA [K01981]
125772543: 5S ribosomal RNA [K01981]
125772544: 5S ribosomal RNA [K01981]
125772545: 5S ribosomal RNA [K01981]
125772546: 5S ribosomal RNA [K01981]
125772547: 5S ribosomal RNA [K01981]
125772548: 5S ribosomal RNA [K01981]
125772549: 5S ribosomal RNA [K01981]
125772550: 5S ribosomal RNA [K01981]
125772551: 5S ribosomal RNA [K01981]
125772552: 5S ribosomal RNA [K01981]
125772553: 5S ribosomal RNA [K01981]
125772554: 5S ribosomal RNA [K01981]
125772555: 5S ribosomal RNA [K01981]
125772556: 5S ribosomal RNA [K01981]
125772718: 5.8S ribosomal RNA [K01986]
125772722: 5.8S ribosomal RNA [K01986]
125772723: 5.8S ribosomal RNA [K01986]
125772724: 5.8S ribosomal RNA [K01986]
125772728: 5.8S ribosomal RNA [K01986]
125772729: 5.8S ribosomal RNA [K01986]
125772731: 5.8S ribosomal RNA [K01986]
125772734: 5.8S ribosomal RNA [K01986]
125772735: 5.8S ribosomal RNA [K01986]
125772736: 5.8S ribosomal RNA [K01986]
125772740: 5.8S ribosomal RNA [K01986]
125772741: 5.8S ribosomal RNA [K01986]
125772745: 5.8S ribosomal RNA [K01986]
125772750: 5.8S ribosomal RNA [K01986]
125772752: 5.8S ribosomal RNA [K01986]
125772756: 5.8S ribosomal RNA [K01986]
125772757: 5.8S ribosomal RNA [K01986]
125772759: 5.8S ribosomal RNA [K01986]
125772761: 5.8S ribosomal RNA [K01986]
125772764: 5.8S ribosomal RNA [K01986]
125772768: 5.8S ribosomal RNA [K01986]
125772770: 5.8S ribosomal RNA [K01986]
125772773: 5.8S ribosomal RNA [K01986]
125772776: 5.8S ribosomal RNA [K01986]
125772779: 5.8S ribosomal RNA [K01986]
125772780: 5.8S ribosomal RNA [K01986]
125772784: 5.8S ribosomal RNA [K01986]
125772785: 5.8S ribosomal RNA [K01986]
125772788: 5.8S ribosomal RNA [K01986]
125772791: 5.8S ribosomal RNA [K01986]
125772792: 5.8S ribosomal RNA [K01986]
125772795: 5.8S ribosomal RNA [K01986]
125772797: 5.8S ribosomal RNA [K01986]
125772800: 5.8S ribosomal RNA [K01986]
125772801: 5.8S ribosomal RNA [K01986]
125772802: 5.8S ribosomal RNA [K01986]
125772804: 5.8S ribosomal RNA [K01986]
125772806: 5.8S ribosomal RNA [K01986]
125772809: 5.8S ribosomal RNA [K01986]
125772812: 5.8S ribosomal RNA [K01986]
125772815: 5.8S ribosomal RNA [K01986]
125772818: 5.8S ribosomal RNA [K01986]
125772821: 5.8S ribosomal RNA [K01986]
125772822: 5.8S ribosomal RNA [K01986]
125772826: 5.8S ribosomal RNA [K01986]
125772830: 5.8S ribosomal RNA [K01986]
125772832: 5.8S ribosomal RNA [K01986]
125772835: 5.8S ribosomal RNA [K01986]
125772838: 5.8S ribosomal RNA [K01986]
125772840: 5.8S ribosomal RNA [K01986]
125772842: 5.8S ribosomal RNA [K01986]
125772844: 5.8S ribosomal RNA [K01986]
125772846: 5.8S ribosomal RNA [K01986]
125772849: 5.8S ribosomal RNA [K01986]
125772851: 5.8S ribosomal RNA [K01986]
125772853: 5.8S ribosomal RNA [K01986]
125772856: 5.8S ribosomal RNA [K01986]
125772857: 5.8S ribosomal RNA [K01986]
125772858: 5.8S ribosomal RNA [K01986]
125772860: 5.8S ribosomal RNA [K01986]
125772862: 5.8S ribosomal RNA [K01986]
125772865: 5.8S ribosomal RNA [K01986]
125772866: 5.8S ribosomal RNA [K01986]
125772867: 5.8S ribosomal RNA [K01986]
125772871: 5.8S ribosomal RNA [K01986]
125772875: 5.8S ribosomal RNA [K01986]
125772876: 5.8S ribosomal RNA [K01986]
125772880: 5.8S ribosomal RNA [K01986]
125772882: 5.8S ribosomal RNA [K01986]
125772884: 5.8S ribosomal RNA [K01986]
125772887: 5.8S ribosomal RNA [K01986]
125772889: 5.8S ribosomal RNA [K01986]
125772891: 5.8S ribosomal RNA [K01986]
125772895: 5.8S ribosomal RNA [K01986]
125772897: 5.8S ribosomal RNA [K01986]
125772899: 5.8S ribosomal RNA [K01986]
125772901: 5.8S ribosomal RNA [K01986]
125772903: 5.8S ribosomal RNA [K01986]
125772908: 5.8S ribosomal RNA [K01986]
125772910: 5.8S ribosomal RNA [K01986]
125772912: 5.8S ribosomal RNA [K01986]
125772915: 5.8S ribosomal RNA [K01986]
125772916: 5.8S ribosomal RNA [K01986]
125772918: 5.8S ribosomal RNA [K01986]
125772920: 5.8S ribosomal RNA [K01986]
125772922: 5.8S ribosomal RNA [K01986]
125772924: 5.8S ribosomal RNA [K01986]
125772926: 5.8S ribosomal RNA [K01986]
125772928: 5.8S ribosomal RNA [K01986]
125772930: 5.8S ribosomal RNA [K01986]
125772932: 5.8S ribosomal RNA [K01986]
125772937: 5.8S ribosomal RNA [K01986]
125772940: 5.8S ribosomal RNA [K01986]
125772941: 5.8S ribosomal RNA [K01986]
125772943: 5.8S ribosomal RNA [K01986]
125772946: 5.8S ribosomal RNA [K01986]
125772948: 5.8S ribosomal RNA [K01986]
125772950: 5.8S ribosomal RNA [K01986]
125772952: 5.8S ribosomal RNA [K01986]
125772954: 5.8S ribosomal RNA [K01986]
125772956: 5.8S ribosomal RNA [K01986]
125772958: 5.8S ribosomal RNA [K01986]
125772961: 5.8S ribosomal RNA [K01986]
125772964: 5.8S ribosomal RNA [K01986]
125772966: 5.8S ribosomal RNA [K01986]
125772972: 5.8S ribosomal RNA [K01986]
125772974: 5.8S ribosomal RNA [K01986]
125772976: 5.8S ribosomal RNA [K01986]
125772978: 5.8S ribosomal RNA [K01986]
125772980: 5.8S ribosomal RNA [K01986]
125772983: 5.8S ribosomal RNA [K01986]
125772985: 5.8S ribosomal RNA [K01986]
125772986: 5.8S ribosomal RNA [K01986]
125772988: 5.8S ribosomal RNA [K01986]
125772990: 5.8S ribosomal RNA [K01986]
125772992: 5.8S ribosomal RNA [K01986]
125772994: 5.8S ribosomal RNA [K01986]
125772996: 5.8S ribosomal RNA [K01986]
125772998: 5.8S ribosomal RNA [K01986]
125773001: 5.8S ribosomal RNA [K01986]
125773003: 5.8S ribosomal RNA [K01986]
125773005: 5.8S ribosomal RNA [K01986]
125773006: 5.8S ribosomal RNA [K01986]
125773008: 5.8S ribosomal RNA [K01986]
125773009: 5.8S ribosomal RNA [K01986]
125773012: 5.8S ribosomal RNA [K01986]
125773015: 5.8S ribosomal RNA [K01986]
125773016: 5.8S ribosomal RNA [K01986]
125773018: 5.8S ribosomal RNA [K01986]
125773019: 5.8S ribosomal RNA [K01986]
125773022: 5.8S ribosomal RNA [K01986]
125773024: 5.8S ribosomal RNA [K01986]
125773025: 5.8S ribosomal RNA [K01986]
125773030: 5.8S ribosomal RNA [K01986]
125773032: 5.8S ribosomal RNA [K01986]
125773035: 5.8S ribosomal RNA [K01986]
125773037: 5.8S ribosomal RNA [K01986]
125773041: 5.8S ribosomal RNA [K01986]
125773043: 5.8S ribosomal RNA [K01986]
125773044: 5.8S ribosomal RNA [K01986]
125773047: 5.8S ribosomal RNA [K01986]
125773050: 5.8S ribosomal RNA [K01986]
125773052: 5.8S ribosomal RNA [K01986]
125773057: 5.8S ribosomal RNA [K01986]
125773059: 5.8S ribosomal RNA [K01986]
125773061: 5.8S ribosomal RNA [K01986]
125773063: 5.8S ribosomal RNA [K01986]
125773071: 5.8S ribosomal RNA [K01986]
125773074: 5.8S ribosomal RNA [K01986]
125773080: 5.8S ribosomal RNA [K01986]
125773081: 5.8S ribosomal RNA [K01986]
125773082: 5.8S ribosomal RNA [K01986]
125773083: 5.8S ribosomal RNA [K01986]
125773084: 5.8S ribosomal RNA [K01986]
125773085: 5.8S ribosomal RNA [K01986]
125773092: 5.8S ribosomal RNA [K01986]
125773104: 5.8S ribosomal RNA [K01986]
125773115: 5.8S ribosomal RNA [K01986]
125773124: 5.8S ribosomal RNA [K01986]
125773125: 5.8S ribosomal RNA [K01986]
125773126: 5.8S ribosomal RNA [K01986]
125773127: 5.8S ribosomal RNA [K01986]
125773128: 5.8S ribosomal RNA [K01986]
125773129: 5.8S ribosomal RNA [K01986]
125773130: 5.8S ribosomal RNA [K01986]
125773131: 5.8S ribosomal RNA [K01986]
125773132: 5.8S ribosomal RNA [K01986]
125773134: 5.8S ribosomal RNA [K01986]
125773135: 5.8S ribosomal RNA [K01986]
125773136: 5.8S ribosomal RNA [K01986]
125773137: 5.8S ribosomal RNA [K01986]
125773138: 5.8S ribosomal RNA [K01986]
125773139: 5.8S ribosomal RNA [K01986]
125773140: 5.8S ribosomal RNA [K01986]
125773141: 5.8S ribosomal RNA [K01986]
125773142: 5.8S ribosomal RNA [K01986]
125773143: 5.8S ribosomal RNA [K01986]
125773144: 5.8S ribosomal RNA [K01986]
125773145: 5.8S ribosomal RNA [K01986]
125773146: 5.8S ribosomal RNA [K01986]
125773147: 5.8S ribosomal RNA [K01986]
125773148: 5.8S ribosomal RNA [K01986]
125773150: 5.8S ribosomal RNA [K01986]
125773152: 5.8S ribosomal RNA [K01986]
125773153: 5.8S ribosomal RNA [K01986]
125773155: 5.8S ribosomal RNA [K01986]
125773161: 5.8S ribosomal RNA [K01986]
125773169: 5.8S ribosomal RNA [K01986]
125773170: 5.8S ribosomal RNA [K01986]
125773171: 5.8S ribosomal RNA [K01986]
125773172: 5.8S ribosomal RNA [K01986]
125773173: 5.8S ribosomal RNA [K01986]
125773174: 5.8S ribosomal RNA [K01986]
125773175: 5.8S ribosomal RNA [K01986]
125773176: 5.8S ribosomal RNA [K01986]
125773177: 5.8S ribosomal RNA [K01986]
125773178: 5.8S ribosomal RNA [K01986]
125773179: 5.8S ribosomal RNA [K01986]
125773180: 5.8S ribosomal RNA [K01986]
125773182: 5.8S ribosomal RNA [K01986]
125773183: 5.8S ribosomal RNA [K01986]
125773184: 5.8S ribosomal RNA [K01986]
125773185: 5.8S ribosomal RNA [K01986]
125773190: 5.8S ribosomal RNA [K01986]
125773197: 5.8S ribosomal RNA [K01986]
125773198: 5.8S ribosomal RNA [K01986]
125773199: 5.8S ribosomal RNA [K01986]
125773200: 5.8S ribosomal RNA [K01986]
125773201: 5.8S ribosomal RNA [K01986]
125773202: 5.8S ribosomal RNA [K01986]
125773203: 5.8S ribosomal RNA [K01986]
125773204: 5.8S ribosomal RNA [K01986]
125773205: 5.8S ribosomal RNA [K01986]
125773206: 5.8S ribosomal RNA [K01986]
125773207: 5.8S ribosomal RNA [K01986]
125773208: 5.8S ribosomal RNA [K01986]
125773215: 5.8S ribosomal RNA [K01986]
125773224: 5.8S ribosomal RNA [K01986]
125773225: 5.8S ribosomal RNA [K01986]
125773226: 5.8S ribosomal RNA [K01986]
125773227: 5.8S ribosomal RNA [K01986]
125773228: 5.8S ribosomal RNA [K01986]
125773229: 5.8S ribosomal RNA [K01986]
125773230: 5.8S ribosomal RNA [K01986]
125773231: 5.8S ribosomal RNA [K01986]
125773232: 5.8S ribosomal RNA [K01986]
125773233: 5.8S ribosomal RNA [K01986]
125773234: 5.8S ribosomal RNA [K01986]
125773236: 5.8S ribosomal RNA [K01986]
125773237: 5.8S ribosomal RNA [K01986]
125773244: 5.8S ribosomal RNA [K01986]
125773253: 5.8S ribosomal RNA [K01986]
125773267: 5.8S ribosomal RNA [K01986]
125773268: 5.8S ribosomal RNA [K01986]
125773269: 5.8S ribosomal RNA [K01986]
125773270: 5.8S ribosomal RNA [K01986]
125773271: 5.8S ribosomal RNA [K01986]
125773272: 5.8S ribosomal RNA [K01986]
125773273: 5.8S ribosomal RNA [K01986]
125773274: 5.8S ribosomal RNA [K01986]
125773278: 5.8S ribosomal RNA [K01986]
125773287: 5.8S ribosomal RNA [K01986]
125773288: 5.8S ribosomal RNA [K01986]
125773293: 5.8S ribosomal RNA [K01986]
125773295: 5.8S ribosomal RNA [K01986]
125773299: 5.8S ribosomal RNA [K01986]
125773301: 5.8S ribosomal RNA [K01986]
125773320: 5.8S ribosomal RNA [K01986]
125773321: 5.8S ribosomal RNA [K01986]
125773322: 5.8S ribosomal RNA [K01986]
125773323: 5.8S ribosomal RNA [K01986]
125773324: 5.8S ribosomal RNA [K01986]
125773325: 5.8S ribosomal RNA [K01986]
125773326: 5.8S ribosomal RNA [K01986]
125773327: 5.8S ribosomal RNA [K01986]
125773328: 5.8S ribosomal RNA [K01986]
125773329: 5.8S ribosomal RNA [K01986]
125773330: 5.8S ribosomal RNA [K01986]
125773331: 5.8S ribosomal RNA [K01986]
125773333: 5.8S ribosomal RNA [K01986]
125773336: 5.8S ribosomal RNA [K01986]
125773348: 5.8S ribosomal RNA [K01986]
125773355: 5.8S ribosomal RNA [K01986]
125773358: 5.8S ribosomal RNA [K01986]
125773360: 5.8S ribosomal RNA [K01986]
125773361: 5.8S ribosomal RNA [K01986]
125773362: 5.8S ribosomal RNA [K01986]
125773363: 5.8S ribosomal RNA [K01986]
125773364: 5.8S ribosomal RNA [K01986]
125773365: 5.8S ribosomal RNA [K01986]
125773366: 5.8S ribosomal RNA [K01986]
125773367: 5.8S ribosomal RNA [K01986]
125773368: 5.8S ribosomal RNA [K01986]
125773369: 5.8S ribosomal RNA [K01986]
125773370: 5.8S ribosomal RNA [K01986]
125773371: 5.8S ribosomal RNA [K01986]
125773372: 5.8S ribosomal RNA [K01986]
